Organism: Paenibacillus apii. Proteins placed by automatic annotation (unreviewed entries).

Member: coproporphyrinogen III oxidase (coproporphyrin-forming) (EC 1.3.3.15). Genes: hemG (G5B47_19190, A0A6M1PPP1)
  coproporphyrinogen III + 3 O2 = coproporphyrin III + 3 H2O2 [RHEA:43436]
Member: coproporphyrin ferrochelatase (EC 4.99.1.9). Genes: cpfC (G5B47_19195, A0A6M1PM29)
  Fe-coproporphyrin III + 2 H(+) = coproporphyrin III + Fe(2+) [RHEA:49572]

Pathway: protoheme biosynthesis (porphyrin-containing compound metabolism) in Paenibacillus apii.
